Organism: Cupriavidus phytorum. Proteins placed by automatic annotation (unreviewed entries).

Member: aconitate hydratase (EC 4.2.1.3); 2-methylisocitrate dehydratase (EC 4.2.1.99). Genes: C7416_106155 (A0A2W7P1P8)
  citrate = D-threo-isocitrate [RHEA:10336]
  (2S,3R)-3-hydroxybutane-1,2,3-tricarboxylate = 2-methyl-cis-aconitate + H2O [RHEA:17941]
Member: methylisocitrate lyase (EC 4.1.3.30). Genes: prpB (C7416_12226, A0A2W7NWR4)
  (2S,3R)-3-hydroxybutane-1,2,3-tricarboxylate = pyruvate + succinate [RHEA:16809]

Pathway: propanoate degradation (organic acid metabolism) in Cupriavidus phytorum.
